NAD metabolism in Nocardioides massiliensis GD13
Subsystem of AGORA2 Nocardioides massiliensis GD13, a genome-scale metabolic model of Nocardioides massiliensis GD13, version 2.01. It holds 18 reactions and 20 genes.
Reactions are grouped by the subsystem they have in other AGORA2 strains.

1. L-aspartate oxidase (ASPO1), EC 1.4.3.16
   L-aspartate + Water + O2 → Hydrogen peroxide + Ammonium + Oxaloacetate  (cytoplasm)
   Genes: Nocardioides_massiliensis_GD13.RAST.CDS.2211 or Nocardioides_massiliensis_GD13.RAST.CDS.107
   MetaNetX MNXR81763

2. L-aspartate oxidase (ASPO5), EC 1.4.3.16
   L-aspartate + Fumarate → proton + Iminoaspartate + Succinate  (cytoplasm)

3. quinolinate synthase (QULNS), EC 4.1.99.-
   Dihydroxyacetone phosphate + Iminoaspartate → 2 Water + hydrogenphosphate + quinolinate(2-)  (cytoplasm)
   Genes: Nocardioides_massiliensis_GD13.RAST.CDS.3646
   MetaNetX MNXR84092

4. Nicotinate-Nucleotide Diphosphorylase (Carboxylating) (NNDPR), EC 2.4.2.19
   2 proton + 5-Phospho-alpha-D-ribose 1-diphosphate + quinolinate(2-) → Carbon dioxide + Nicotinate D-ribonucleotide + Diphosphate  (cytoplasm)
   Genes: Nocardioides_massiliensis_GD13.RAST.CDS.108
   Rhea 12736; KEGG R03348; MetaNetX MNXR101980

5. Nicotinate-Nucleotide Adenylyltransferase (NNATr), EC 2.7.7.1, 2.7.7.18
   ATP + proton + Nicotinate D-ribonucleotide → Deamino-NAD+ + Diphosphate  (cytoplasm)
   Genes: Nocardioides_massiliensis_GD13.RAST.CDS.2008
   Rhea 22863; KEGG R03005; MetaNetX MNXR101978

6. NAD synthase (nh3) (NADS1), EC 6.3.1.5, 6.3.5.1
   ATP + Deamino-NAD+ + Ammonium → AMP + proton + Nicotinamide adenine dinucleotide + Diphosphate  (cytoplasm)
   Genes: Nocardioides_massiliensis_GD13.RAST.CDS.3815 or Nocardioides_massiliensis_GD13.RAST.CDS.1611
   Rhea 21191; KEGG R00189; MetaNetX MNXR101897

7. NAD Synthase (Glutamine-Hydrolysing) (NADS2), EC 6.3.5.1
   ATP + Deamino-NAD+ + L-glutamine + Water → AMP + L-glutamate + proton + Nicotinamide adenine dinucleotide + Diphosphate  (cytoplasm)
   Genes: Nocardioides_massiliensis_GD13.RAST.CDS.1611 or Nocardioides_massiliensis_GD13.RAST.CDS.3815
   Rhea 24387; KEGG R00257; MetaNetX MNXR97678

8. Nicotinate-nucleotide dimethylbenzimidazole phosphoribosyltransferase (NNDMBRT), EC 2.4.2.21
   5,6-Dimethylbenzimidazole + Nicotinate D-ribonucleotide → N1-(5-Phospho-alpha-D-ribosyl)-5,6-dimethylbenzimidazole + proton + Nicotinate  (cytoplasm)
   Genes: Nocardioides_massiliensis_GD13.RAST.CDS.3024 or Nocardioides_massiliensis_GD13.RAST.CDS.2526 or Nocardioides_massiliensis_GD13.RAST.CDS.1251
   MetaNetX MNXR3837

9. NAPRTase (NAPRT), EC 2.4.2.11
   proton + Nicotinate + 5-Phospho-alpha-D-ribose 1-diphosphate → Nicotinate D-ribonucleotide + Diphosphate  (cytoplasm)
   Genes: Nocardioides_massiliensis_GD13.RAST.CDS.3625
   MetaNetX MNXR101910

10. Nicotinate D-Ribonucleotide Phosphohydrolase (NT5C), EC 3.1.3.-, 3.1.3.5
   Water + Nicotinate D-ribonucleotide → Nicotinate D-ribonucleoside + hydrogenphosphate  (cytoplasm)
   Genes: Nocardioides_massiliensis_GD13.RAST.CDS.776
   Rhea 30938; KEGG R03346; MetaNetX MNXR102027

11. nucleotide phosphatase (NP1_r), EC 2.4.2.1
   proton + Nicotinate + alpha-D-Ribose 1-phosphate ⇌ Nicotinate D-ribonucleoside + hydrogenphosphate  (cytoplasm)
   Genes: Nocardioides_massiliensis_GD13.RAST.CDS.2560
   MetaNetX MNXR3856

12. L-aspartate oxidase (ASPO6), EC 1.4.3.16
   L-aspartate + O2 → Hydrogen peroxide + proton + Iminoaspartate  (cytoplasm)
   Genes: Nocardioides_massiliensis_GD13.RAST.CDS.2211 or Nocardioides_massiliensis_GD13.RAST.CDS.107
   MetaNetX MNXR81767

13. NAD Kinase (NADK), EC 2.7.1.23
   ATP + Nicotinamide adenine dinucleotide → ADP + proton + Nicotinamide adenine dinucleotide phosphate  (cytoplasm)
   Genes: Nocardioides_massiliensis_GD13.RAST.CDS.1284
   Rhea 18632; KEGG R00104; MetaNetX MNXR101882

14. NAD kinase (dTTP) (NADK2), EC 2.7.1.23
   dTTP + Nicotinamide adenine dinucleotide → dTDP + proton + Nicotinamide adenine dinucleotide phosphate  (cytoplasm)
   Genes: Nocardioides_massiliensis_GD13.RAST.CDS.1284
   MetaNetX MNXR94325

15. Purine-Nucleoside Phosphorylase (PNP), EC 2.4.2.-, 2.4.2.1
   hydrogenphosphate + N-Ribosylnicotinamide ⇌ proton + Nicotinamide + alpha-D-Ribose 1-phosphate  (cytoplasm)
   Genes: Nocardioides_massiliensis_GD13.RAST.CDS.2560
   KEGG R02294; MetaNetX MNXR103048

16. nicotinamidase (NNAM), EC 3.5.1.19
   Water + Nicotinamide → Nicotinate + Ammonium  (cytoplasm)
   Genes: Nocardioides_massiliensis_GD13.RAST.CDS.1164
   MetaNetX MNXR83458

17. NAD(P) transhydrogenase (B-specific) (THD1), EC 1.6.1.1
   Nicotinamide adenine dinucleotide + Nicotinamide adenine dinucleotide phosphate - reduced ⇌ Nicotinamide adenine dinucleotide - reduced + Nicotinamide adenine dinucleotide phosphate  (cytoplasm)
   Genes: Nocardioides_massiliensis_GD13.RAST.CDS.629 or Nocardioides_massiliensis_GD13.RAST.CDS.628 or Nocardioides_massiliensis_GD13.RAST.CDS.4138 or Nocardioides_massiliensis_GD13.RAST.CDS.627 or Nocardioides_massiliensis_GD13.RAST.CDS.4137
   MetaNetX MNXR3771

18. NAD(P) transhydrogenase (THD2), EC 1.6.1.1
   2 proton [extracellular] + Nicotinamide adenine dinucleotide - reduced [cytoplasm] + Nicotinamide adenine dinucleotide phosphate [cytoplasm] → 2 proton [cytoplasm] + Nicotinamide adenine dinucleotide [cytoplasm] + Nicotinamide adenine dinucleotide phosphate - reduced [cytoplasm]
   Genes: (Nocardioides_massiliensis_GD13.RAST.CDS.627 or Nocardioides_massiliensis_GD13.RAST.CDS.4137) and (Nocardioides_massiliensis_GD13.RAST.CDS.629 or Nocardioides_massiliensis_GD13.RAST.CDS.4138 or Nocardioides_massiliensis_GD13.RAST.CDS.628)
   MetaNetX MNXR5035